CD84: predicted functional interactions
Reactome functional interaction network. Organism: Homo sapiens.

- CD84 has a predicted functional interaction (classifier score) with BTK (0.89), C1QB (0.91), C1QC (0.90), CASS4 (0.89), CCR1 (0.89), CCR5 (0.94), CD180 (0.94), CD300C (0.92), CD300LF (0.88), CD33 (0.89), CD4 (0.88), CD48 (0.91), CD86 (0.89), CLEC4A (0.90), CLEC6A (0.89), CORO1A (0.89), CYBB (0.90), DOCK2 (0.89), FCER1G (0.89), FCGR1A (0.89), FCGR2A (0.90), FCGR3A (0.90), FERMT3 (0.93), GPR65 (0.91), HAVCR2 (0.88), HCK (0.88), HLA-DPA1 (0.88), HLA-DQA1 (0.89), IGSF6 (0.90), ITGAM (0.88), ITGAX (0.89), ITGB2 (0.90), LAIR1 (0.94), LCP2 (0.92), LILRA6 (0.90), LILRB1 (0.88), LILRB2 (0.90), MARCHF1 (0.88), MPEG1 (0.93), NRROS (0.89), PARVG (0.89), PIK3CG (0.90), PIK3R5 (0.92), PTPRC (0.91), RNASE6 (0.94), SELPLG (0.89), SH2D1A (0.92), SIGLEC14 (0.89), SIGLEC9 (0.91), SIT1 (0.91), SLAMF1 (0.89), SLAMF6 (0.93), SLAMF8 (0.88), SPN (0.89), TASL (0.90), TLR8 (0.91), TNFSF8 (0.94), WAS (0.93), WDFY4 (0.90).